Organism: Jannaschia donghaensis. Proteins placed by automatic annotation (unreviewed entries).

Sub-pathway: L-histidine from 5-phospho-alpha-D-ribose 1-diphosphate
Step 1 of 9: ATP phosphoribosyltransferase (EC 2.4.2.17). Genes: hisG (JDO7802_01602, A0A0M6YGW5)
  1-(5-phospho-beta-D-ribosyl)-ATP + diphosphate = 5-phospho-alpha-D-ribose 1-diphosphate + ATP [RHEA:18473]
Step 2 of 9: phosphoribosyl-ATP diphosphatase (EC 3.6.1.31). Genes: hisE (JDO7802_00840, A0A0M6YH58)
  1-(5-phospho-beta-D-ribosyl)-ATP + H2O = 1-(5-phospho-beta-D-ribosyl)-5'-AMP + diphosphate + H(+) [RHEA:22828]
Step 3 of 9: phosphoribosyl-AMP cyclohydrolase (EC 3.5.4.19); phosphoribosyl-ATP diphosphatase (EC 3.6.1.31). Genes: hisI (JDO7802_02625, A0A0M6YKZ9)
  1-(5-phospho-beta-D-ribosyl)-5'-AMP + H2O = 1-(5-phospho-beta-D-ribosyl)-5-[(5-phospho-beta-D-ribosylamino)methylideneamino]imidazole-4-carboxamide [RHEA:20049]
  1-(5-phospho-beta-D-ribosyl)-ATP + H2O = 1-(5-phospho-beta-D-ribosyl)-5'-AMP + diphosphate + H(+) [RHEA:22828]
Step 4 of 9: 1-(5-phosphoribosyl)-5-[(5-phosphoribosylamino)methylideneamino]imidazole-4-carboxamide isomerase (EC 5.3.1.16). Genes: hisA (JDO7802_00844, A0A0M6YHU1)
  1-(5-phospho-beta-D-ribosyl)-5-[(5-phospho-beta-D-ribosylamino)methylideneamino]imidazole-4-carboxamide = 5-[(5-phospho-1-deoxy-D-ribulos-1-ylimino)methylamino]-1-(5-phospho-beta-D-ribosyl)imidazole-4-carboxamide [RHEA:15469]
Step 5 of 9: imidazole glycerol-phosphate synthase (EC 4.3.2.10). Genes: hisF (JDO7802_00841, A0A0M6YFX0)
  5-[(5-phospho-1-deoxy-D-ribulos-1-ylimino)methylamino]-1-(5-phospho-beta-D-ribosyl)imidazole-4-carboxamide + L-glutamine = D-erythro-1-(imidazol-4-yl)glycerol 3-phosphate + 5-amino-1-(5-phospho-beta-D-ribosyl)imidazole-4-carboxamide + L-glutamate + H(+) [RHEA:24793]
Step 5 of 9: imidazole glycerol-phosphate synthase (EC 4.3.2.10); glutaminase (EC 3.5.1.2). Genes: hisH1 (JDO7802_00846, A0A0M6YGD5)
  5-[(5-phospho-1-deoxy-D-ribulos-1-ylimino)methylamino]-1-(5-phospho-beta-D-ribosyl)imidazole-4-carboxamide + L-glutamine = D-erythro-1-(imidazol-4-yl)glycerol 3-phosphate + 5-amino-1-(5-phospho-beta-D-ribosyl)imidazole-4-carboxamide + L-glutamate + H(+) [RHEA:24793]
  L-glutamine + H2O = L-glutamate + NH4(+) [RHEA:15889]
Step 6 of 9: imidazoleglycerol-phosphate dehydratase (EC 4.2.1.19). Genes: hisB (JDO7802_00847, A0A0M6YFW8)
  D-erythro-1-(imidazol-4-yl)glycerol 3-phosphate = 3-(imidazol-4-yl)-2-oxopropyl phosphate + H2O [RHEA:11040]
Step 7 of 9: histidinol-phosphate transaminase (EC 2.6.1.9). Genes: hisC2 (JDO7802_00171, A0A0M6YEH6)
  L-histidinol phosphate + 2-oxoglutarate = 3-(imidazol-4-yl)-2-oxopropyl phosphate + L-glutamate [RHEA:23744]
Step 8 of 9: histidinol-phosphatase (EC 3.1.3.15). Genes: hisN (JDO7802_00714, A0A0M6YFJ2)
  L-histidinol phosphate + H2O = L-histidinol + phosphate [RHEA:14465]
Step 9 of 9: histidinol dehydrogenase (EC 1.1.1.23). Genes: hisD (JDO7802_03461, A0A0M6YM29)
  L-histidinol + 2 NAD(+) + H2O = L-histidine + 2 NADH + 3 H(+) [RHEA:20641]

Pathway: L-histidine biosynthesis (amino-acid biosynthesis) in Jannaschia donghaensis.
